Propanoate metabolism in unclassified Lachnoclostridium (metagenomic species pangenome msp_0780)
Subsystem of Gut microbiome atlas model msp_0780, a genome-scale metabolic model of unclassified Lachnoclostridium (metagenomic species pangenome msp_0780). It holds 9 reactions.
The model file names no subsystems; reactions are grouped by the subsystem or pathway that their identifiers have in BiGG, VMH, KEGG or MetaCyc, so a group may be only a fragment of its pathway.

- NADH + H+ + 2-Oxobutyrate -> NAD + 2-Hydroxybutyrate in the cytosol. 2-Hydroxybutyrate:NAD+ oxidoreductase (EC 1.1.1.27), no gene assigned.
- Glycerone-phosphate -> Phosphate + H+ + 2-Oxopropanal in the cytosol. Glycerone-phosphate phospho-lyase (EC 4.2.3.3), no gene assigned.
- ADP + Propionyl phosphate -> ATP + H+ + Propionate in the cytosol. ATP:acetate phosphotransferase (EC 2.7.2.1, 2.7.2.15), no gene assigned.
- NADH + H+ + Propanal -> NAD + Optal in the cytosol. Propane-1,3-diol:NAD+ 1-oxidoreductase (EC 1.1.1.202), no gene assigned.
- Lactoyl-CoA <-> H2O + Acrylyl-CoA in the cytosol. Lactoyl-CoA hydro-lyase (EC 4.2.1.54), no gene assigned.
- Propionyl-CoA + Electron-transferring flavoprotein <-> Acrylyl-CoA + Reduced electron-transferring flavoprotein in the cytosol. Propanoyl-CoA:(acceptor) 2,3-oxidoreductase (EC 1.3.99.3), no gene assigned.
- 2-Methylcitrate <-> H2O + cis-2-Methylaconitate in the cytosol. 2-Hydroxybutane-1,2,3-tricarboxylate hydro-lyase (EC 4.2.1.79), no gene assigned.
- CoA + 2-Oxobutyrate -> Formate + Propionyl-CoA in the cytosol. Acetyl-CoA:formate C-acetyltransferase (EC 2.3.1.54), no gene assigned.
- CoA + 2-Oxobutyrate + 2 Oxidizedferredoxin <-> CO2 + 2 H+ + Propionyl-CoA + 2 Reducedferredoxin in the cytosol. 2-oxobutanoate:ferredoxin 2-oxidoreductase (CoA-propanoylating) (EC 1.2.7.1, 1.2.7.2), no gene assigned.